DNA replication in Spiroplasma helicoides

Class: Genetic information processing. Proteins placed by automatic annotation (unreviewed entries).

Member: ribonucleoside-diphosphate reductase (EC 1.17.4.1). Genes: nrdF (SHELI_v1c10950, A0A1B3SM83), nrdE (SHELI_v1c10930, A0A1B3SMA2)
  a 2'-deoxyribonucleoside 5'-diphosphate + [thioredoxin]-disulfide + H2O = a ribonucleoside 5'-diphosphate + [thioredoxin]-dithiol [RHEA:23252]
